# Solute transport > carrier-mediated transport > APC superfamily > metal cation transporter (NRAMP)

Organism: Prasinoderma coloniale
Source: MapMan bin assignment (PLAZA 5.0)

Genes assigned to this bin (1):
- PRCOL_00004970

Identifier: 24.2.3.10
Parent bin: Solute transport > carrier-mediated transport > APC superfamily
